Organism: Marchantia polymorpha
Source: MapMan bin assignment (MapMan store resource 538)

Component POLD1 (1):
mapoly0087s0021

Component POLD2 (1):
mapoly0039s0092

Component POLD3 (1):
mapoly0011s0137

Component POLD4 (2):
mapoly0002s0066 mapoly0080s0095

MapMan bin: Cell division > DNA replication > elongation > DNA polymerase delta complex
Identifier: 13.1.3.2
Parent bin: Cell division > DNA replication > elongation
Child terms with annotated genes: Cell division > DNA replication > elongation > DNA polymerase delta complex > component POLD1 (1); Cell division > DNA replication > elongation > DNA polymerase delta complex > component POLD2 (1); Cell division > DNA replication > elongation > DNA polymerase delta complex > component POLD3 (1); Cell division > DNA replication > elongation > DNA polymerase delta complex > component POLD4 (2)
